Organism: Faecalicatena contorta. Proteins placed by automatic annotation (unreviewed entries).

Sub-pathway: D-alanine from L-alanine
Step 1 of 1: alanine racemase (EC 5.1.1.1). Genes: SAMN05216529_102420 (A0A316A136), SAMN05216529_101584 (A0A316A4F6)
  L-alanine = D-alanine [RHEA:20249]

Pathway: D-alanine biosynthesis (amino-acid biosynthesis) in Faecalicatena contorta.
